Pathway: Lipoic acid metabolism - Cohnella cholangitidis
KEGG pathway cchl00785
Organism: Cohnella cholangitidis (Prokaryotes > Bacteria > Bacilli > Cohnella)
Derived from the reference map by orthology, which does not show that the pathway is active here.
Only part of this genome's gene assignments is listed here.
Class: Metabolism > Metabolism of cofactors and vitamins

Pyruvate oxidation, pyruvate => acetyl-CoA (module M00307, complete in this genome):
(1) Pyruvate + Thiamin diphosphate => 2-(alpha-Hydroxyethyl)thiamine diphosphate. Pyruvate + Thiamin diphosphate <=> 2-(alpha-Hydroxyethyl)thiamine diphosphate + CO2 (R00014, EC 1.2.4.1). Catalysed by pyruvate dehydrogenase E1 component subunit alpha: pdhA (FPL14_28130); pyruvate dehydrogenase E1 component subunit beta: FPL14_28135.
(2) 2-(alpha-Hydroxyethyl)thiamine diphosphate + Enzyme N6-(lipoyl)lysine <=> [Dihydrolipoyllysine-residue acetyltransferase] S-acetyldihydrolipoyllysine + Thiamin diphosphate (R03270, EC 1.2.4.1). Catalysed by pyruvate dehydrogenase E1 component subunit alpha: pdhA; pyruvate dehydrogenase E1 component subunit beta: FPL14_28135.
(3) [Dihydrolipoyllysine-residue acetyltransferase] S-acetyldihydrolipoyllysine => Acetyl-CoA + Enzyme N6-(dihydrolipoyl)lysine. Acetyl-CoA + Enzyme N6-(dihydrolipoyl)lysine <=> CoA + [Dihydrolipoyllysine-residue acetyltransferase] S-acetyldihydrolipoyllysine (R02569, EC 2.3.1.12). Catalysed by pyruvate dehydrogenase E2 component (dihydrolipoyllysine-residue acetyltransferase): FPL14_28140.
* Alternative to steps 1-3: Pyruvate => Acetyl-CoA. Pyruvate + CoA + NAD+ <=> Acetyl-CoA + CO2 + NADH + H+ (R00209, EC 1.2.1.104). Catalysed by pyruvate dehydrogenase E1 component subunit alpha: pdhA; pyruvate dehydrogenase E1 component subunit beta: FPL14_28135; dihydrolipoyl dehydrogenase: lpdA (FPL14_26325), lpdA (FPL14_28145); pyruvate dehydrogenase E2 component (dihydrolipoyllysine-residue acetyltransferase): FPL14_28140. Alternatively: 2 Reduced ferredoxin + Acetyl-CoA + CO2 + 2 H+ <=> 2 Oxidized ferredoxin + Pyruvate + CoA (R01196, EC 1.2.7.1). Catalysed by pyruvate ferredoxin oxidoreductase alpha subunit: FPL14_28210; pyruvate ferredoxin oxidoreductase gamma subunit: FPL14_28205.
(4) Enzyme N6-(dihydrolipoyl)lysine <=> Enzyme N6-(lipoyl)lysine. Enzyme N6-(dihydrolipoyl)lysine + NAD+ <=> Enzyme N6-(lipoyl)lysine + NADH + H+ (R07618, EC 1.8.1.4). Catalysed by dihydrolipoyl dehydrogenase: lpdA.

Lipoic acid biosynthesis, plants and bacteria, octanoyl-ACP => dihydrolipoyl-E2/H (module M00881, complete in this genome):
(1) Octanoyl-[acp] => [Lipoyl-carrier protein E2]-N6-octanoyl-L-lysine. Octanoyl-[acp] + Lipoyl-carrier protein E2 <=> [Lipoyl-carrier protein E2]-N6-octanoyl-L-lysine + Acyl-carrier protein (R12427, EC 2.3.1.181). Catalysed by lipoyl(octanoyl) transferase: lipB (FPL14_26350).
(2) [Lipoyl-carrier protein E2]-N6-octanoyl-L-lysine => Enzyme N6-(dihydrolipoyl)lysine. [Lipoyl-carrier protein E2]-N6-octanoyl-L-lysine + [Fe-S] cluster scaffold protein carrying a [4Fe-4S]2+ cluster + 2 S-Adenosyl-L-methionine + 2 Reduced [2Fe-2S] ferredoxin + 8 H+ <=> Enzyme N6-(dihydrolipoyl)lysine + [Fe-S] cluster scaffold protein + 2 Hydrogen sulfide + 4 Fe2+ + 2 L-Methionine + 2 5'-Deoxyadenosine + 2 Oxidized [2Fe-2S] ferredoxin (R12423, EC 2.8.1.8). Catalysed by lipoyl synthase: lipA (FPL14_06695).
(3) From the substrate of step 1: Octanoyl-[acp] => [Glycine cleavage system H]-N6-octanoyl-L-lysine. Octanoyl-[acp] + Glycine cleavage system H <=> [Glycine cleavage system H]-N6-octanoyl-L-lysine + Acyl-carrier protein (R12428, EC 2.3.1.181). Catalysed by lipoyl(octanoyl) transferase: lipB.
(4) [Glycine cleavage system H]-N6-octanoyl-L-lysine => Dihydrolipoylprotein. [Glycine cleavage system H]-N6-octanoyl-L-lysine + [Fe-S] cluster scaffold protein carrying a [4Fe-4S]2+ cluster + 2 S-Adenosyl-L-methionine + 2 Reduced [2Fe-2S] ferredoxin + 8 H+ <=> Dihydrolipoylprotein + [Fe-S] cluster scaffold protein + 2 Hydrogen sulfide + 4 Fe2+ + 2 L-Methionine + 2 5'-Deoxyadenosine + 2 Oxidized [2Fe-2S] ferredoxin (R12424, EC 2.8.1.8). Catalysed by lipoyl synthase: lipA.

Further reactions:
* Dihydrolipoylprotein <=> Lipoylprotein. Dihydrolipoylprotein + NAD+ <=> Lipoylprotein + NADH + H+ (R03815, EC 1.8.1.4). Catalysed by dihydrolipoyl dehydrogenase: lpdA.
* Links Enzyme N6-(dihydrolipoyl)lysine + 2-Methylpropanoyl-CoA and [Dihydrolipoyllysine-residue (2-methylpropanoyl)transferase] S-(2-methylpropanoyl)dihydrolipoyllysine. 2-Methylpropanoyl-CoA + Enzyme N6-(dihydrolipoyl)lysine <=> CoA + [Dihydrolipoyllysine-residue (2-methylpropanoyl)transferase] S-(2-methylpropanoyl)dihydrolipoyllysine (R02662, EC 2.3.1.168). Catalysed by 2-oxoisovalerate dehydrogenase E2 component (dihydrolipoyl transacylase): FPL14_26340.
* Links Enzyme N6-(dihydrolipoyl)lysine + (S)-2-Methylbutanoyl-CoA and [Dihydrolipoyllysine-residue (2-methylpropanoyl)transferase] S-(2-methylbutanoyl)dihydrolipoyllysine. (S)-2-Methylbutanoyl-CoA + Enzyme N6-(dihydrolipoyl)lysine <=> CoA + [Dihydrolipoyllysine-residue (2-methylpropanoyl)transferase] S-(2-methylbutanoyl)dihydrolipoyllysine (R03174, EC 2.3.1.168). Catalysed by 2-oxoisovalerate dehydrogenase E2 component (dihydrolipoyl transacylase): FPL14_26340.
* Links Enzyme N6-(dihydrolipoyl)lysine + 3-Methylbutanoyl-CoA and [Dihydrolipoyllysine-residue (2-methylpropanoyl)transferase] S-(3-methylbutanoyl)dihydrolipoyllysine. 3-Methylbutanoyl-CoA + Enzyme N6-(dihydrolipoyl)lysine <=> CoA + [Dihydrolipoyllysine-residue (2-methylpropanoyl)transferase] S-(3-methylbutanoyl)dihydrolipoyllysine (R04097, EC 2.3.1.168). Catalysed by 2-oxoisovalerate dehydrogenase E2 component (dihydrolipoyl transacylase): FPL14_26340.
* Links Thiamin diphosphate + 3-Methyl-2-oxobutanoic acid and 2-Methyl-1-hydroxypropyl-ThPP. 3-Methyl-2-oxobutanoic acid + Thiamin diphosphate <=> 2-Methyl-1-hydroxypropyl-ThPP + CO2 (R07599, EC 1.2.4.4). Catalysed by 2-oxoisovalerate dehydrogenase E1 component subunit alpha: FPL14_26330; 2-oxoisovalerate dehydrogenase E1 component subunit beta: FPL14_26335.
* Links 2-Methyl-1-hydroxypropyl-ThPP + Enzyme N6-(lipoyl)lysine and Thiamin diphosphate + [Dihydrolipoyllysine-residue (2-methylpropanoyl)transferase] S-(2-methylpropanoyl)dihydrolipoyllysine. 2-Methyl-1-hydroxypropyl-ThPP + Enzyme N6-(lipoyl)lysine <=> [Dihydrolipoyllysine-residue (2-methylpropanoyl)transferase] S-(2-methylpropanoyl)dihydrolipoyllysine + Thiamin diphosphate (R07600, EC 1.2.4.4). Catalysed by 2-oxoisovalerate dehydrogenase E1 component subunit alpha: FPL14_26330; 2-oxoisovalerate dehydrogenase E1 component subunit beta: FPL14_26335.
* Links Thiamin diphosphate + 4-Methyl-2-oxopentanoate and 3-Methyl-1-hydroxybutyl-ThPP. 4-Methyl-2-oxopentanoate + Thiamin diphosphate <=> 3-Methyl-1-hydroxybutyl-ThPP + CO2 (R07601, EC 1.2.4.4). Catalysed by 2-oxoisovalerate dehydrogenase E1 component subunit alpha: FPL14_26330; 2-oxoisovalerate dehydrogenase E1 component subunit beta: FPL14_26335.
* Links 3-Methyl-1-hydroxybutyl-ThPP + Enzyme N6-(lipoyl)lysine and Thiamin diphosphate + [Dihydrolipoyllysine-residue (2-methylpropanoyl)transferase] S-(3-methylbutanoyl)dihydrolipoyllysine. 3-Methyl-1-hydroxybutyl-ThPP + Enzyme N6-(lipoyl)lysine <=> [Dihydrolipoyllysine-residue (2-methylpropanoyl)transferase] S-(3-methylbutanoyl)dihydrolipoyllysine + Thiamin diphosphate (R07602, EC 1.2.4.4). Catalysed by 2-oxoisovalerate dehydrogenase E1 component subunit alpha: FPL14_26330; 2-oxoisovalerate dehydrogenase E1 component subunit beta: FPL14_26335.
* Links Thiamin diphosphate + (S)-3-Methyl-2-oxopentanoic acid and 2-Methyl-1-hydroxybutyl-ThPP. (S)-3-Methyl-2-oxopentanoic acid + Thiamin diphosphate <=> 2-Methyl-1-hydroxybutyl-ThPP + CO2 (R07603, EC 1.2.4.4). Catalysed by 2-oxoisovalerate dehydrogenase E1 component subunit alpha: FPL14_26330; 2-oxoisovalerate dehydrogenase E1 component subunit beta: FPL14_26335.
* Links 2-Methyl-1-hydroxybutyl-ThPP + Enzyme N6-(lipoyl)lysine and Thiamin diphosphate + [Dihydrolipoyllysine-residue (2-methylpropanoyl)transferase] S-(2-methylbutanoyl)dihydrolipoyllysine. 2-Methyl-1-hydroxybutyl-ThPP + Enzyme N6-(lipoyl)lysine <=> [Dihydrolipoyllysine-residue (2-methylpropanoyl)transferase] S-(2-methylbutanoyl)dihydrolipoyllysine + Thiamin diphosphate (R07604, EC 1.2.4.4). Catalysed by 2-oxoisovalerate dehydrogenase E1 component subunit alpha: FPL14_26330; 2-oxoisovalerate dehydrogenase E1 component subunit beta: FPL14_26335.
* [Dihydrolipoyllysine-residue succinyltransferase] S-glutaryldihydrolipoyllysine => Enzyme N6-(dihydrolipoyl)lysine + Glutaryl-CoA. Glutaryl-CoA + Enzyme N6-(dihydrolipoyl)lysine <=> CoA + [Dihydrolipoyllysine-residue succinyltransferase] S-glutaryldihydrolipoyllysine (R02571, EC 2.3.1.61). Catalysed by 2-oxoglutarate dehydrogenase E2 component (dihydrolipoamide succinyltransferase): odhB (FPL14_08310).
* [Dihydrolipoyllysine-residue succinyltransferase] S-succinyldihydrolipoyllysine => Succinyl-CoA + Enzyme N6-(dihydrolipoyl)lysine. Succinyl-CoA + Enzyme N6-(dihydrolipoyl)lysine <=> CoA + [Dihydrolipoyllysine-residue succinyltransferase] S-succinyldihydrolipoyllysine (R02570, EC 2.3.1.61). Catalysed by 2-oxoglutarate dehydrogenase E2 component (dihydrolipoamide succinyltransferase): odhB.

Modules complete in this genome:
* Pyruvate oxidation, pyruvate => acetyl-CoA (M00307)
* Lipoic acid biosynthesis, plants and bacteria, octanoyl-ACP => dihydrolipoyl-E2/H (M00881)
